EMBL GEMs Beijerinckia indica subsp indica ATCC 9039: Pentose phosphate pathway
Organism: Beijerinckia indica subsp indica ATCC 9039
14 reactions and 17 genes.
The model file names no subsystems; reactions are grouped by the subsystem or pathway that their identifiers have in BiGG, VMH, KEGG or MetaCyc, so a group may be only a fragment of its pathway.

1. Sedoheptulose 1,7-bisphosphate D-glyceraldehyde-3-phosphate-lyase (FBA3), EC 4.1.2.13
   Sedoheptulose 1,7-bisphosphate <-> Dihydroxyacetone phosphate + D-Erythrose 4-phosphate  (cytosol)

2. Transaldolase (TALA), EC 2.2.1.2
   Glyceraldehyde 3-phosphate + Sedoheptulose 7-phosphate <-> D-Erythrose 4-phosphate + D-Fructose 6-phosphate  (cytosol)
   Genes: WP_012386142.1 or WP_041779085.1

3. Transketolase (TKT2), EC 2.2.1.1
   D-Erythrose 4-phosphate + D-Xylulose 5-phosphate <-> D-Fructose 6-phosphate + Glyceraldehyde 3-phosphate  (cytosol)
   Genes: WP_012382959.1 or WP_012383471.1

4. Transketolase (TKT1), EC 2.2.1.1
   Alpha-D-Ribose 5-phosphate + D-Xylulose 5-phosphate <-> Glyceraldehyde 3-phosphate + Sedoheptulose 7-phosphate  (cytosol)
   Genes: WP_012382959.1 or WP_012383471.1

5. Glucose 6-phosphate dehydrogenase (G6PDH2r), EC 1.1.1.49
   D-Glucose 6-phosphate + NADP+ <-> 6-phospho-D-glucono-1,5-lactone + H+ + NADPH  (cytosol)
   Genes: WP_012383469.1 or WP_012385787.1

6. 6-phosphogluconolactonase (PGL), EC 3.1.1.31
   6-phospho-D-glucono-1,5-lactone + H2O -> 6-Phospho-D-gluconate + H+  (cytosol)
   Genes: WP_012383273.1 or WP_012383467.1 or WP_012385498.1

7. 6-phosphogluconate dehydratase (EDD), EC 4.2.1.12
   6-Phospho-D-gluconate -> 2-Dehydro-3-deoxy-D-gluconate 6-phosphate + H2O  (cytosol)
   Genes: WP_012385788.1

8. 2-dehydro-3-deoxy-phosphogluconate aldolase (EDA), EC 4.1.2.55
   2-Dehydro-3-deoxy-D-gluconate 6-phosphate -> Glyceraldehyde 3-phosphate + Pyruvate  (cytosol)
   Genes: WP_012383637.1 or WP_012385789.1

9. Phosphogluconate dehydrogenase (GND), EC 1.1.1.44
   6-Phospho-D-gluconate + NADP+ -> CO2 + NADPH + D-Ribulose 5-phosphate  (cytosol)
   Genes: WP_012383470.1

10. Ribulose 5-phosphate 3-epimerase (RPE), EC 5.1.3.1
   D-Ribulose 5-phosphate <-> D-Xylulose 5-phosphate  (cytosol)
   Genes: WP_012384024.1

11. Ribose-5-phosphate isomerase (RPI), EC 5.3.1.6
   Alpha-D-Ribose 5-phosphate <-> D-Ribulose 5-phosphate  (cytosol)
   Genes: WP_012383886.1

12. Glucose 6 phosphate isomerase (G6PI), EC 5.3.1.9
   D-Glucose 6-phosphate <-> Beta D glucose 6 phosphate  (cytosol)
   Genes: WP_012385658.1

13. Beta-D-Glucose-6-phosphate NADP+ 1-oxoreductase (G6PBDH), EC 1.1.1.49
   NADP+ + Beta D glucose 6 phosphate -> 6-phospho-D-glucono-1,5-lactone + H+ + NADPH  (cytosol)
   Genes: WP_012385787.1

14. Sedoheptulose-bisphosphatase (SBP), EC 3.1.3.37
   H2O + Sedoheptulose 1,7-bisphosphate -> Phosphate + Sedoheptulose 7-phosphate  (cytosol)
   Genes: WP_012384385.1

Genes: WP_012383637.1, WP_012385789.1, WP_012385788.1, WP_012385787.1, WP_012383469.1, WP_012385658.1, WP_012383470.1, WP_012383273.1, WP_012383467.1, WP_012385498.1, WP_012384024.1, WP_012383886.1, WP_012384385.1, WP_012386142.1, WP_041779085.1, WP_012382959.1, WP_012383471.1